# Photosynthesis > photophosphorylation > photosystem II > assembly > LHCII-stabilizing factor  (SEP3)

Organism: Gossypium hirsutum
Source: MapMan bin assignment (PLAZA 5.0)

Genes assigned to this bin (6):
Gohir.A12G213000, Gohir.D12G215500, Gohir.A07G044700, Gohir.A08G163300, Gohir.D07G049200, Gohir.D08G183100

Identifier: 1.1.1.3.23
Parent bin: Photosynthesis > photophosphorylation > photosystem II > assembly
